Organism: Davidia involucrata
Source: MapMan bin assignment (PLAZA 5.0)

Component EAF1 (2):
Dinv12687, Dinv19196

Component TRA1 (1):
Dinv40086

MapMan bin: Chromatin organisation > post-translational histone modification > histone acetylation > NuA4 histone acetyltransferase complex > assembly platform
Identifier: 12.3.1.1.2
Parent bin: Chromatin organisation > post-translational histone modification > histone acetylation > NuA4 histone acetyltransferase complex
Child terms with annotated genes: Chromatin organisation > post-translational histone modification > histone acetylation > NuA4 histone acetyltransferase complex > assembly platform > platform component EAF1 (2); Chromatin organisation > post-translational histone modification > histone acetylation > NuA4 histone acetyltransferase complex > assembly platform > assembly platform component TRA1 (1)
